Organism: Miscanthus sinensis
Source: MapMan bin assignment (PLAZA 5.0)

Genes assigned to this bin (2):
- Misin10G135200
- Misin09G159600

MapMan bin: Cell cycle organisation > DNA replication > elongation > DNA-tracking platform > PCNA sliding clamp loader complex > component RFC1
Identifier: 13.2.3.4.2.1
Parent bin: Cell cycle organisation > DNA replication > elongation > DNA-tracking platform > PCNA sliding clamp loader complex
